Organism: Mycolicibacterium neoaurum VKM Ac-1815D. Proteins placed by automatic annotation (unreviewed entries).

Other members. Genes: D174_22640 (V5XHN2)

Pathway: phytoene biosynthesis (carotenoid biosynthesis) in Mycolicibacterium neoaurum VKM Ac-1815D.
